Amino Acid Metabolism in Syntrophothermus lipocalidus DSM 12680
Subsystem of EMBL GEMs Syntrophothermus lipocalidus DSM 12680, a genome-scale metabolic model of Syntrophothermus lipocalidus DSM 12680. It holds 4 reactions and 4 genes.
The model file names no subsystems; reactions are grouped by the subsystem or pathway that their identifiers have in BiGG, VMH, KEGG or MetaCyc, so a group may be only a fragment of its pathway.

1. Phenylacetate-CoA ligase (hydroxyphenylacetate) (PACCOAL2), EC 6.2.1.-
   ATP + CoA + 4-Hydroxyphenylacetate -> AMP + Diphosphate + 4 Hydroxyphenylacetyl CoA C29H42N7O18P3S  (cytosol)
   Genes: WP_013174960.1

2. Phenylacetate-CoA ligase (indoleacetate) (PACCOAL3)
   ATP + CoA + Indole 3 acetate -> AMP + Diphosphate + S-2-(indol-3-yl)acetyl-CoA  (cytosol)
   Genes: WP_013174960.1

3. Pyridoxal-5-phosphate synthase (PLPS)
   Glyceraldehyde 3-phosphate + L-Glutamine + Alpha-D-Ribose 5-phosphate -> L-Glutamate + H+ + 3 H2O + Phosphate + Pyridoxal 5'-phosphate  (cytosol)
   Genes: WP_013174219.1 and WP_013174220.1

4. Ornithine transacetylase (ORNTAC), EC 2.3.1.35
   N2-Acetyl-L-ornithine + L-Glutamate <-> N-Acetyl-L-glutamate + Ornithine  (cytosol)
   Genes: WP_013176321.1

Genes: WP_013176321.1, WP_013174960.1, WP_013174219.1, WP_013174220.1